Pyruvate oxidation in Marivirga tractuosa DSM 4126

Genome GCF_000183425.1 (Bacteroidota); 3 of 10 orthologous groups present.

- AcoB, Pyruvate/2-oxoglutarate/acetoin dehydrogenase complex, dehydrogenase (E1) component, beta subunit (COG0022; EC 1.2.4.1): FTRAC_RS04455 (WP_013453037.1, 326 aa), FTRAC_RS06470 (WP_013453431.1, 695 aa), FTRAC_RS14075 (WP_013454936.1, 659 aa), FTRAC_RS18090 (WP_013455731.1, 804 aa)
- AceF, Pyruvate/2-oxoglutarate dehydrogenase complex, dihydrolipoamide acyltransferase (E2) component (COG0508; EC 2.3.1.12): FTRAC_RS02625 (WP_013452679.1, 446 aa), FTRAC_RS03730 (WP_013452896.1, 562 aa), FTRAC_RS08705 (WP_013453867.1, 531 aa)
- AcoA, TPP-dependent pyruvate or acetoin dehydrogenase subunit alpha (COG1071; EC 1.2.4.1): FTRAC_RS06470 (WP_013453431.1, 695 aa), FTRAC_RS12545 (WP_013454631.1, 339 aa), FTRAC_RS14075 (WP_013454936.1, 659 aa), FTRAC_RS18090 (WP_013455731.1, 804 aa)
Not found in this genome: PorA (COG0674), PorB (COG1013), PorG (COG1014), PorD (COG1144), PflD (COG1882), AceE (COG2609), PDC1 (COG3961)
